1-deoxy-D-xylulose 5-phosphate biosynthesis in Terrisporobacter othiniensis

Class: Metabolic intermediate biosynthesis. Proteins placed by automatic annotation (unreviewed entries).

Sub-pathway: 1-deoxy-D-xylulose 5-phosphate from D-glyceraldehyde 3-phosphate and pyruvate
Step 1 of 1: 1-deoxy-D-xylulose-5-phosphate synthase (EC 2.2.1.7). Genes: dxs (QX51_09310, A0A0B3W4A9)
  D-glyceraldehyde 3-phosphate + pyruvate + H(+) = 1-deoxy-D-xylulose 5-phosphate + CO2 [RHEA:12605]
